Organism: Quercus lobata
Source: MapMan bin assignment (PLAZA 5.0)

Component SMG1 (1):
LOC115968000

Component SMG8 (1):
LOC115980412

Component SMG9 (2):
LOC115961006, QL09p024429

MapMan bin: Protein biosynthesis > mRNA quality control > NMD Nonsense-Mediated Decay > SMG1C protein kinase complex
Identifier: 17.3.2.2
Parent bin: Protein biosynthesis > mRNA quality control > NMD Nonsense-Mediated Decay
Child terms with annotated genes: Protein biosynthesis > mRNA quality control > NMD Nonsense-Mediated Decay > SMG1C protein kinase complex > kinase component SMG1 (1); Protein biosynthesis > mRNA quality control > NMD Nonsense-Mediated Decay > SMG1C protein kinase complex > component SMG8 (1); Protein biosynthesis > mRNA quality control > NMD Nonsense-Mediated Decay > SMG1C protein kinase complex > component SMG9 (2)
